A KEGG organism pathway
Organism: Ruminiclostridium papyrosolvens (Prokaryotes > Bacteria > Clostridia > Ruminiclostridium)
Genes are placed on KEGG's reference pathway by orthology. The organism may not use every step.

Reaction sequence 1:
1) Acetyl-[acyl-carrier protein] + Malonyl-[acyl-carrier protein] => Acetoacetyl-[acp]. Acetyl-[acyl-carrier protein] + Malonyl-[acyl-carrier protein] <=> Acetoacetyl-[acp] + CO2 + Acyl-carrier protein (R04355, EC 2.3.1.179). Catalysed by 3-oxoacyl-[acyl-carrier-protein] synthase II: P0092_01620, P0092_01625, fabF (P0092_10195), fabF (P0092_21470).
2) Acetoacetyl-[acp] <=> (3R)-3-Hydroxybutanoyl-[acyl-carrier protein]. (3R)-3-Hydroxybutanoyl-[acyl-carrier protein] + NADP+ <=> Acetoacetyl-[acp] + NADPH + H+ (R04533, EC 1.1.1.100). Catalysed by 3-oxoacyl-[acyl-carrier protein] reductase: P0092_01615, fabG (P0092_10185), P0092_14020.
3) (3R)-3-Hydroxybutanoyl-[acyl-carrier protein] <=> But-2-enoyl-[acyl-carrier protein]. (3R)-3-Hydroxybutanoyl-[acyl-carrier protein] <=> But-2-enoyl-[acyl-carrier protein] + H2O (R04428, EC 4.2.1.59). Catalysed by 3-hydroxyacyl-[acyl-carrier-protein] dehydratase: fabZ (P0092_20480).
4) But-2-enoyl-[acyl-carrier protein] <=> Butyryl-[acp]. Butyryl-[acp] + NAD+ <=> But-2-enoyl-[acyl-carrier protein] + NADH + H+ (R04429, EC 1.3.1.9). Catalysed by enoyl-[acyl-carrier protein] reductase / trans-2-enoyl-CoA reductase (NAD+): P0092_15425.
5) Butyryl-[acp] + Malonyl-[acyl-carrier protein] => 3-Oxohexanoyl-[acp]. Butyryl-[acp] + Malonyl-[acyl-carrier protein] <=> 3-Oxohexanoyl-[acp] + CO2 + Acyl-carrier protein (R04952, EC 2.3.1.179). Catalysed by 3-oxoacyl-[acyl-carrier-protein] synthase II: P0092_01620, P0092_01625, fabF.
6) 3-Oxohexanoyl-[acp] <=> (3R)-3-Hydroxyhexanoyl-[acyl-carrier protein]. (3R)-3-Hydroxyhexanoyl-[acyl-carrier protein] + NADP+ <=> 3-Oxohexanoyl-[acp] + NADPH + H+ (R04953, EC 1.1.1.100). Catalysed by 3-oxoacyl-[acyl-carrier protein] reductase: P0092_01615, fabG, P0092_14020.
7) (3R)-3-Hydroxyhexanoyl-[acyl-carrier protein] <=> trans-Hex-2-enoyl-[acp]. (3R)-3-Hydroxyhexanoyl-[acyl-carrier protein] <=> trans-Hex-2-enoyl-[acp] + H2O (R04954, EC 4.2.1.59). Catalysed by 3-hydroxyacyl-[acyl-carrier-protein] dehydratase: fabZ.
8) trans-Hex-2-enoyl-[acp] <=> Hexanoyl-[acp]. Hexanoyl-[acp] + NAD+ <=> trans-Hex-2-enoyl-[acp] + NADH + H+ (R04955, EC 1.3.1.9). Catalysed by enoyl-[acyl-carrier protein] reductase / trans-2-enoyl-CoA reductase (NAD+): P0092_15425.
9) Hexanoyl-[acp] + Malonyl-[acyl-carrier protein] => 3-Oxooctanoyl-[acp]. Hexanoyl-[acp] + Malonyl-[acyl-carrier protein] <=> 3-Oxooctanoyl-[acp] + CO2 + Acyl-carrier protein (R04957, EC 2.3.1.179). Catalysed by 3-oxoacyl-[acyl-carrier-protein] synthase II: P0092_01620, P0092_01625, fabF.
10) 3-Oxooctanoyl-[acp] <=> (3R)-3-Hydroxyoctanoyl-[acyl-carrier protein]. (3R)-3-Hydroxyoctanoyl-[acyl-carrier protein] + NADP+ <=> 3-Oxooctanoyl-[acp] + NADPH + H+ (R04536, EC 1.1.1.100). Catalysed by 3-oxoacyl-[acyl-carrier protein] reductase: P0092_01615, fabG, P0092_14020.
11) (3R)-3-Hydroxyoctanoyl-[acyl-carrier protein] <=> trans-Oct-2-enoyl-[acp]. (3R)-3-Hydroxyoctanoyl-[acyl-carrier protein] <=> trans-Oct-2-enoyl-[acp] + H2O (R04537, EC 4.2.1.59). Catalysed by 3-hydroxyacyl-[acyl-carrier-protein] dehydratase: fabZ.
12) trans-Oct-2-enoyl-[acp] <=> Octanoyl-[acp]. Octanoyl-[acp] + NAD+ <=> trans-Oct-2-enoyl-[acp] + NADH + H+ (R04958, EC 1.3.1.9). Catalysed by enoyl-[acyl-carrier protein] reductase / trans-2-enoyl-CoA reductase (NAD+): P0092_15425.
13) Octanoyl-[acp] + Malonyl-[acyl-carrier protein] => 3-Oxodecanoyl-[acp]. Octanoyl-[acp] + Malonyl-[acyl-carrier protein] <=> 3-Oxodecanoyl-[acp] + CO2 + Acyl-carrier protein (R04960, EC 2.3.1.179). Catalysed by 3-oxoacyl-[acyl-carrier-protein] synthase II: P0092_01620, P0092_01625, fabF.
14) 3-Oxodecanoyl-[acp] <=> (3R)-3-Hydroxydecanoyl-[acyl-carrier protein]. (3R)-3-Hydroxydecanoyl-[acyl-carrier protein] + NADP+ <=> 3-Oxodecanoyl-[acp] + NADPH (R04534, EC 1.1.1.100). Catalysed by 3-oxoacyl-[acyl-carrier protein] reductase: P0092_01615, fabG, P0092_14020.
15) (3R)-3-Hydroxydecanoyl-[acyl-carrier protein] <=> trans-Dec-2-enoyl-[acp]. (3R)-3-Hydroxydecanoyl-[acyl-carrier protein] <=> trans-Dec-2-enoyl-[acp] + H2O (R04535, EC 4.2.1.59). Catalysed by 3-hydroxyacyl-[acyl-carrier-protein] dehydratase: fabZ.
16) trans-Dec-2-enoyl-[acp] <=> Decanoyl-[acp]. Decanoyl-[acp] + NAD+ <=> trans-Dec-2-enoyl-[acp] + NADH + H+ (R04961, EC 1.3.1.9). Catalysed by enoyl-[acyl-carrier protein] reductase / trans-2-enoyl-CoA reductase (NAD+): P0092_15425.
17) Decanoyl-[acp] + Malonyl-[acyl-carrier protein] => 3-Oxododecanoyl-[acp]. Decanoyl-[acp] + Malonyl-[acyl-carrier protein] <=> 3-Oxododecanoyl-[acp] + CO2 + Acyl-carrier protein (R04963, EC 2.3.1.179). Catalysed by 3-oxoacyl-[acyl-carrier-protein] synthase II: P0092_01620, P0092_01625, fabF.
18) 3-Oxododecanoyl-[acp] <=> (3R)-3-Hydroxydodecanoyl-[acyl-carrier protein]. (3R)-3-Hydroxydodecanoyl-[acyl-carrier protein] + NADP+ <=> 3-Oxododecanoyl-[acp] + NADPH + H+ (R04964, EC 1.1.1.100). Catalysed by 3-oxoacyl-[acyl-carrier protein] reductase: P0092_01615, fabG, P0092_14020.
19) (3R)-3-Hydroxydodecanoyl-[acyl-carrier protein] <=> trans-Dodec-2-enoyl-[acp]. (3R)-3-Hydroxydodecanoyl-[acyl-carrier protein] <=> trans-Dodec-2-enoyl-[acp] + H2O (R04965, EC 4.2.1.59). Catalysed by 3-hydroxyacyl-[acyl-carrier-protein] dehydratase: fabZ.
20) trans-Dodec-2-enoyl-[acp] <=> Dodecanoyl-[acyl-carrier protein]. Dodecanoyl-[acyl-carrier protein] + NAD+ <=> trans-Dodec-2-enoyl-[acp] + NADH + H+ (R04724, EC 1.3.1.9). Catalysed by enoyl-[acyl-carrier protein] reductase / trans-2-enoyl-CoA reductase (NAD+): P0092_15425.
21) Dodecanoyl-[acyl-carrier protein] + Malonyl-[acyl-carrier protein] => 3-Oxotetradecanoyl-[acp]. Dodecanoyl-[acyl-carrier protein] + Malonyl-[acyl-carrier protein] <=> 3-Oxotetradecanoyl-[acp] + CO2 + Acyl-carrier protein (R04726, EC 2.3.1.179). Catalysed by 3-oxoacyl-[acyl-carrier-protein] synthase II: P0092_01620, P0092_01625, fabF.
22) 3-Oxotetradecanoyl-[acp] <=> (3R)-3-Hydroxytetradecanoyl-[acyl-carrier protein]. (3R)-3-Hydroxytetradecanoyl-[acyl-carrier protein] + NADP+ <=> 3-Oxotetradecanoyl-[acp] + NADPH + H+ (R04566, EC 1.1.1.100). Catalysed by 3-oxoacyl-[acyl-carrier protein] reductase: P0092_01615, fabG, P0092_14020.
23) (3R)-3-Hydroxytetradecanoyl-[acyl-carrier protein] <=> trans-Tetradec-2-enoyl-[acp]. (3R)-3-Hydroxytetradecanoyl-[acyl-carrier protein] <=> trans-Tetradec-2-enoyl-[acp] + H2O (R04568, EC 4.2.1.59). Catalysed by 3-hydroxyacyl-[acyl-carrier-protein] dehydratase: fabZ.
24) trans-Tetradec-2-enoyl-[acp] <=> Tetradecanoyl-[acp]. Tetradecanoyl-[acp] + NAD+ <=> trans-Tetradec-2-enoyl-[acp] + NADH + H+ (R04966, EC 1.3.1.9). Catalysed by enoyl-[acyl-carrier protein] reductase / trans-2-enoyl-CoA reductase (NAD+): P0092_15425.
25) Tetradecanoyl-[acp] + Malonyl-[acyl-carrier protein] => 3-Oxohexadecanoyl-[acp]. Tetradecanoyl-[acp] + Malonyl-[acyl-carrier protein] <=> 3-Oxohexadecanoyl-[acp] + CO2 + Acyl-carrier protein (R04968, EC 2.3.1.179). Catalysed by 3-oxoacyl-[acyl-carrier-protein] synthase II: P0092_01620, P0092_01625, fabF.
26) 3-Oxohexadecanoyl-[acp] <=> (3R)-3-Hydroxypalmitoyl-[acyl-carrier protein]. (3R)-3-Hydroxypalmitoyl-[acyl-carrier protein] + NADP+ <=> 3-Oxohexadecanoyl-[acp] + NADPH + H+ (R04543, EC 1.1.1.100). Catalysed by 3-oxoacyl-[acyl-carrier protein] reductase: P0092_01615, fabG, P0092_14020.
27) (3R)-3-Hydroxypalmitoyl-[acyl-carrier protein] <=> trans-Hexadec-2-enoyl-[acp]. (3R)-3-Hydroxypalmitoyl-[acyl-carrier protein] <=> trans-Hexadec-2-enoyl-[acp] + H2O (R04544, EC 4.2.1.59). Catalysed by 3-hydroxyacyl-[acyl-carrier-protein] dehydratase: fabZ.
28) trans-Hexadec-2-enoyl-[acp] <=> Hexadecanoyl-[acp]. Hexadecanoyl-[acp] + NAD+ <=> trans-Hexadec-2-enoyl-[acp] + NADH + H+ (R04969, EC 1.3.1.9). Catalysed by enoyl-[acyl-carrier protein] reductase / trans-2-enoyl-CoA reductase (NAD+): P0092_15425.

Reaction sequence 2 (genes listed for only part of it):
1) Acetyl-CoA <=> Malonyl-CoA. ATP + Acetyl-CoA + HCO3- <=> ADP + Orthophosphate + Malonyl-CoA (R00742, EC 6.4.1.2). Catalysed by acetyl-CoA carboxylase, biotin carboxylase subunit: accC (P0092_17800); acetyl-CoA carboxylase carboxyl transferase subunit alpha: P0092_17790; acetyl-CoA carboxylase carboxyl transferase subunit beta: accD (P0092_17795); acetyl-CoA carboxylase biotin carboxyl carrier protein: accB (P0092_17805).
2) Malonyl-CoA => Malonyl-[acyl-carrier protein]. Malonyl-CoA + Acyl-carrier protein <=> CoA + Malonyl-[acyl-carrier protein] (R01626, EC 2.3.1.39). Catalysed by [acyl-carrier-protein] S-malonyltransferase: fabD (P0092_10180), P0092_10905, fabD (P0092_15740).
3) From the substrate of step 1: Acetyl-CoA => Acetyl-[acyl-carrier protein]. Reaction R01624. No gene is listed for this step.
4) Acetyl-[acyl-carrier protein] + Malonyl-[acyl-carrier protein] => Acetoacetyl-[acp]. Reaction R04355 (P0092_01620, P0092_01625, fabF), as in step 1 of reaction sequence 1.
  Alternative to steps 3-4: Acetyl-CoA + Malonyl-[acyl-carrier protein] => Acetoacetyl-[acp]. Acetyl-CoA + Malonyl-[acyl-carrier protein] <=> Acetoacetyl-[acp] + CoA + CO2 (R10707, EC 2.3.1.180). Catalysed by 3-oxoacyl-[acyl-carrier-protein] synthase III: P0092_10175, P0092_19580, P0092_19590.

Further reactions:
  Hexadecanoic acid => Palmitoyl-CoA. ATP + Hexadecanoic acid + CoA <=> AMP + Palmitoyl-CoA + Diphosphate (R01280, EC 6.2.1.3). Catalysed by long-chain-fatty-acid---CoA ligase: P0092_04355, P0092_06260, P0092_17240, P0092_17965, P0092_18195, P0092_18450.
  Acyl-[acyl-carrier protein] + Malonyl-[acyl-carrier protein] => 3-Oxoacyl-[acyl-carrier protein]. Acyl-[acyl-carrier protein] + Malonyl-[acyl-carrier protein] <=> 3-Oxoacyl-[acyl-carrier protein] + CO2 + Acyl-carrier protein (R02768, EC 2.3.1.179). Catalysed by 3-oxoacyl-[acyl-carrier-protein] synthase II: P0092_01620, P0092_01625, fabF.
  3-Oxoacyl-[acyl-carrier protein] <=> (3R)-3-Hydroxyacyl-[acyl-carrier protein]. (3R)-3-Hydroxyacyl-[acyl-carrier protein] + NADP+ <=> 3-Oxoacyl-[acyl-carrier protein] + NADPH + H+ (R02767, EC 1.1.1.100). Catalysed by 3-oxoacyl-[acyl-carrier protein] reductase: P0092_01615, fabG, P0092_14020.
  (3R)-3-Hydroxyacyl-[acyl-carrier protein] <=> trans-2,3-Dehydroacyl-[acyl-carrier protein]. (3R)-3-Hydroxyacyl-[acyl-carrier protein] <=> trans-2,3-Dehydroacyl-[acyl-carrier protein] + H2O (R10208, EC 4.2.1.59). Catalysed by 3-hydroxyacyl-[acyl-carrier-protein] dehydratase: fabZ.
  trans-2,3-Dehydroacyl-[acyl-carrier protein] <=> Acyl-[acyl-carrier protein]. Acyl-[acyl-carrier protein] + NAD+ <=> trans-2,3-Dehydroacyl-[acyl-carrier protein] + NADH + H+ (R01403, EC 1.3.1.9). Catalysed by enoyl-[acyl-carrier protein] reductase / trans-2-enoyl-CoA reductase (NAD+): P0092_15425.
  Hexadecanoyl-[acp] + Malonyl-[acyl-carrier protein] => 3-Oxostearoyl-[acp]. Hexadecanoyl-[acp] + Malonyl-[acyl-carrier protein] <=> 3-Oxostearoyl-[acp] + Acyl-carrier protein + CO2 (R07762, EC 2.3.1.179). Catalysed by 3-oxoacyl-[acyl-carrier-protein] synthase II: P0092_01620, P0092_01625, fabF.
  3-Oxostearoyl-[acp] <=> (3R)-3-Hydroxyoctadecanoyl-[acyl-carrier protein]. 3-Oxostearoyl-[acp] + NADPH + H+ <=> (3R)-3-Hydroxyoctadecanoyl-[acyl-carrier protein] + NADP+ (R07763, EC 1.1.1.100). Catalysed by 3-oxoacyl-[acyl-carrier protein] reductase: P0092_01615, fabG, P0092_14020.
  (3R)-3-Hydroxyoctadecanoyl-[acyl-carrier protein] <=> (2E)-Octadecenoyl-[acp]. (3R)-3-Hydroxyoctadecanoyl-[acyl-carrier protein] <=> (2E)-Octadecenoyl-[acp] + H2O (R07764, EC 2.3.1.-, 4.2.1.-). Catalysed by 3-hydroxyacyl-[acyl-carrier-protein] dehydratase: fabZ.
  Long-chain fatty acid => Long-chain acyl-CoA. ATP + Long-chain fatty acid + CoA <=> AMP + Diphosphate + Long-chain acyl-CoA (R00390, EC 6.2.1.3). Catalysed by long-chain-fatty-acid---CoA ligase: P0092_04355, P0092_06260, P0092_17240, P0092_17965, P0092_18195, P0092_18450.

Other genes on the map:
  P0092_03265: acyl carrier protein [K02078]
  P0092_03820: acyl carrier protein [K02078]
  P0092_04080: acyl carrier protein [K02078]
  P0092_05340: phosphopantetheine-binding protein [K02078]
  acpP (P0092_10190): acyl carrier protein [K02078]
  P0092_17120: phosphopantetheine-binding protein [K02078]
  P0092_17285: phosphopantetheine-binding protein [K02078]
  P0092_17310: acyl carrier protein [K02078]
  P0092_18445: acyl carrier protein [K02078]
  P0092_20190: acyl carrier protein [K02078]

Name of this pathway: Fatty acid biosynthesis - Ruminiclostridium papyrosolvens
KEGG pathway rpay00061
Class: Metabolism > Lipid metabolism

Modules complete in this genome:
  beta-Oxidation, acyl-CoA synthesis (M00086)
  Fatty acid biosynthesis, initiation (M00082)
  Fatty acid biosynthesis, elongation (M00083)
